Gut microbiome atlas model msp_0191: Propanoate metabolism
Organism: unclassified Butyricimonas (metagenomic species pangenome msp_0191)
10 reactions.
The model file names no subsystems; reactions are grouped by the subsystem or pathway that their identifiers have in BiGG, VMH, KEGG or MetaCyc, so a group may be only a fragment of its pathway.

1. Glycerone-phosphate phospho-lyase, EC 4.2.3.3
   Glycerone-phosphate → Phosphate + H+ + 2-Oxopropanal  (cytosol)

2. aldose reductase (methylglyoxal), EC 1.1.1.-
   NADPH + H+ + 2-Oxopropanal → NADP + Acetol  (cytosol)

3. Acetoacetyl-CoA:acetate CoA-transferase, EC 2.8.3.8
   Acetate + Acetoacetyl-CoA ⇌ Acetyl-CoA + Acetoacetate  (cytosol)

4. Propane-1,2-diol:NAD+ oxidoreductase, EC 1.1.1.77
   NADH + H+ + L-Lactaldehyde → NAD + 1,2-Propanediol  (cytosol)

5. Propane-1,3-diol:NAD+ 1-oxidoreductase, EC 1.1.1.202
   NADH + H+ + Propanal → NAD + Optal  (cytosol)

6. 2-Hydroxybutane-1,2,3-tricarboxylate hydro-lyase, EC 4.2.1.79
   2-Methylcitrate ⇌ H2O + cis-2-Methylaconitate  (cytosol)

7. Propanoate:CoA ligase (ADP-forming), EC 6.2.1.13
   ATP + CoA + Propionate ⇌ ADP + Phosphate + Propionyl-CoA  (cytosol)

8. acetyl-CoA:phosphate acetyltransferase, EC 2.3.1.8
   Phosphate + H+ + Propionyl-CoA ⇌ CoA + Propionyl phosphate  (cytosol)

9. ATP:acetate phosphotransferase, EC 2.7.2.1, 2.7.2.15
   ADP + Propionyl phosphate → ATP + H+ + Propionate  (cytosol)

10. Propanoyl-CoA:(acceptor) 2,3-oxidoreductase, EC 1.3.99.3
   Propionyl-CoA + Electron-transferring flavoprotein ⇌ Acrylyl-CoA + Reduced electron-transferring flavoprotein  (cytosol)